Hydrogen sulfide biosynthesis in Shewanella bicestrii

Class: Sulfur metabolism. Proteins placed by automatic annotation (unreviewed entries).

Sub-pathway: sulfite from sulfate
Step 1 of 3: sulfate adenylyltransferase (EC 2.7.7.4). Genes: cysD (CF168_16475, A0A220UQ38), cysN (CF168_16470, A0A220UQY9)
  sulfate + ATP + H(+) = adenosine 5'-phosphosulfate + diphosphate [RHEA:18133]
Step 2 of 3: adenylyl-sulfate kinase (EC 2.7.1.25). Genes: cysC (CF168_16460, A0A220UQ15)
  adenosine 5'-phosphosulfate + ATP = 3'-phosphoadenylyl sulfate + ADP + H(+) [RHEA:24152]
Step 3 of 3: phosphoadenylyl-sulfate reductase (thioredoxin) (EC 1.8.4.8). Genes: cysH (CF168_16505, A0A220UR37)
  [thioredoxin]-disulfide + sulfite + adenosine 3',5'-bisphosphate + 2 H(+) = [thioredoxin]-dithiol + 3'-phosphoadenylyl sulfate [RHEA:11724]

Sub-pathway: hydrogen sulfide from sulfite (NADPH route)
Step 1 of 1: assimilatory sulfite reductase (NADPH) (EC 1.8.1.2). Genes: cysJ (CF168_16515, A0A220UQ27), cysI (CF168_16510, A0A220URM4)
  hydrogen sulfide + 3 NADP(+) + 3 H2O = sulfite + 3 NADPH + 4 H(+) [RHEA:13801]
